Phvul.009G013900 targets
Phaseolus vulgaris, PlantRegMap

Method: promoter scan with the factor's binding motif, no further support

Genes with the motif in their promoter (566):
Phvul.010G071300 Phvul.002G174100 Phvul.002G234800 Phvul.008G015800 Phvul.008G077100 Phvul.007G114100 Phvul.010G135800 Phvul.001G177500 Phvul.007G277900 Phvul.011G113300 Phvul.006G131600 Phvul.009G086700 Phvul.002G197300 Phvul.001G184900 Phvul.001G019000 Phvul.002G021700 Phvul.010G015000 Phvul.005G043100 Phvul.002G220600 Phvul.003G136500 Phvul.002G330600 Phvul.008G073600 Phvul.003G268200 Phvul.009G248200 Phvul.006G103900
Phvul.009G104500 Phvul.011G093600 Phvul.007G278200 Phvul.005G071300 Phvul.004G160800 Phvul.005G179000 Phvul.005G161100 Phvul.007G202800 Phvul.010G133100 Phvul.001G151000 Phvul.008G220400 Phvul.002G143300 Phvul.005G057300 Phvul.011G038300 Phvul.007G266500 Phvul.002G331500 Phvul.003G036400 Phvul.010G119300 Phvul.005G153000 Phvul.004G166500 Phvul.009G114400 Phvul.010G015800 Phvul.008G278700 Phvul.008G115600 Phvul.006G112000
Phvul.008G021000 Phvul.005G094100 Phvul.009G148200 Phvul.005G133200 Phvul.007G279000 Phvul.002G176100 Phvul.007G259300 Phvul.005G034700 Phvul.003G035000 Phvul.003G088900 Phvul.006G202200 Phvul.007G065800 Phvul.001G161900 Phvul.006G133500 Phvul.002G192300 Phvul.009G255800 Phvul.004G091700 Phvul.010G108400 Phvul.001G096900 Phvul.004G178600 Phvul.003G135200 Phvul.005G118800 Phvul.004G002100 Phvul.006G011900 Phvul.005G054300
Phvul.011G062200 Phvul.001G129200 Phvul.011G207300 Phvul.006G196800 Phvul.006G202600 Phvul.007G192900 Phvul.009G244600 Phvul.010G110000 Phvul.002G221100 Phvul.002G028800 Phvul.003G284000 Phvul.011G197100 Phvul.007G080900 Phvul.006G037600 Phvul.011G050600 Phvul.007G236000 Phvul.010G114800 Phvul.010G059100 Phvul.005G137400 Phvul.009G057400 Phvul.009G162200 Phvul.002G167300 Phvul.005G113900 Phvul.002G229800 Phvul.001G040400
Phvul.009G223100 Phvul.008G034500 Phvul.005G026800 Phvul.001G045000 Phvul.011G168500 Phvul.011G144000 Phvul.011G110700 Phvul.007G265300 Phvul.007G119100 Phvul.008G112800 Phvul.008G213900 Phvul.006G117300 Phvul.007G089000 Phvul.010G147800 Phvul.007G199300 Phvul.001G002000 Phvul.011G172200 Phvul.008G287800 Phvul.007G079300 Phvul.002G102900 Phvul.001G010500 Phvul.008G117700 Phvul.003G033700 Phvul.008G123300 Phvul.001G130900
Phvul.004G177800 Phvul.001G052400 Phvul.006G171700 Phvul.006G039500 Phvul.009G095900 Phvul.002G249400 Phvul.011G117700 Phvul.001G187900 Phvul.002G230900 Phvul.002G097500 Phvul.007G199700 Phvul.007G022800 Phvul.007G014000 Phvul.002G170100 Phvul.008G028700 Phvul.004G162400 Phvul.001G053300 Phvul.006G157900 Phvul.001G069700 Phvul.009G121900 Phvul.007G039500 Phvul.010G011000 Phvul.001G122500 Phvul.002G185800 Phvul.009G207600
Phvul.011G206400 Phvul.003G053000 Phvul.004G116200 Phvul.003G005200 Phvul.008G082200 Phvul.010G052100 Phvul.009G132900 Phvul.009G190300 Phvul.010G059500 Phvul.008G255200 Phvul.009G101500 Phvul.009G135900 Phvul.010G133400 Phvul.006G042200 Phvul.005G160100 Phvul.009G046300 Phvul.004G068500 Phvul.008G181000 Phvul.007G253300 Phvul.001G085300 Phvul.002G293700 Phvul.003G053500 Phvul.011G161400 Phvul.008G094400 Phvul.004G157600
Phvul.004G020900 Phvul.005G149700 Phvul.001G113400 Phvul.007G271400 Phvul.004G135700 Phvul.008G215500 Phvul.006G097500 Phvul.005G164800 Phvul.006G023000 Phvul.010G006100 Phvul.007G138200 Phvul.009G145900 Phvul.006G096900 Phvul.004G161400 Phvul.008G210800 Phvul.007G014100 Phvul.004G091200 Phvul.011G067500 Phvul.010G055100 Phvul.007G202100 Phvul.009G038200 Phvul.002G068900 Phvul.007G056300 Phvul.001G003600 Phvul.011G104500
Phvul.007G043500 Phvul.001G058900 Phvul.007G077500 Phvul.007G049100 Phvul.007G071400 Phvul.006G088600 Phvul.009G053800 Phvul.003G015500 Phvul.008G281100 Phvul.001G044200 Phvul.006G073600 Phvul.001G079600 Phvul.003G258800 Phvul.011G155900 Phvul.004G024100 Phvul.003G119200 Phvul.004G057000 Phvul.008G110200 Phvul.010G003100 Phvul.002G082300 Phvul.009G136500 Phvul.002G121200 Phvul.002G087200 Phvul.009G248700 Phvul.001G036600
Phvul.002G009400 Phvul.011G120500 Phvul.008G139600 Phvul.011G075600 Phvul.002G311300 Phvul.008G273400 Phvul.006G136600 Phvul.009G088000 Phvul.008G017500 Phvul.007G224200 Phvul.002G249600 Phvul.007G078300 Phvul.007G240700 Phvul.007G069600 Phvul.007G049200 Phvul.010G136800 Phvul.006G077400 Phvul.008G207600 Phvul.003G252800 Phvul.003G238600 Phvul.005G058100 Phvul.003G039600 Phvul.011G175000 Phvul.009G182700 Phvul.008G109100
Phvul.004G027800 Phvul.010G116600 Phvul.011G108800 Phvul.007G247000 Phvul.003G120200 Phvul.001G022200 Phvul.004G067300 Phvul.008G261400 Phvul.004G034700 Phvul.005G042300 Phvul.006G093600 Phvul.007G135600 Phvul.010G119900 Phvul.005G055700 Phvul.002G309300 Phvul.002G087100 Phvul.009G095300 Phvul.009G236900 Phvul.008G234500 Phvul.002G225400 Phvul.009G134400 Phvul.003G115000 Phvul.008G219800 Phvul.006G198500 Phvul.002G195700
Phvul.006G085800 Phvul.006G173600 Phvul.006G178800 Phvul.006G049300 Phvul.004G055200 Phvul.002G231100 Phvul.004G007000 Phvul.008G069500 Phvul.002G179400 Phvul.002G221900 Phvul.007G112100 Phvul.002G118500 Phvul.010G142900 Phvul.008G263200 Phvul.009G126500 Phvul.006G077700 Phvul.005G125500 Phvul.006G128600 Phvul.011G001500 Phvul.001G172000 Phvul.002G214400 Phvul.008G026400 Phvul.007G233200 Phvul.008G254600 Phvul.007G252700
Phvul.010G022100 Phvul.006G118200 Phvul.008G172500 Phvul.002G228900 Phvul.008G143500 Phvul.009G120300 Phvul.003G160300 Phvul.008G108400 Phvul.006G200100 Phvul.003G173000 Phvul.009G255700 Phvul.002G227300 Phvul.010G088100 Phvul.003G173600 Phvul.003G131000 Phvul.005G102200 Phvul.011G065200 Phvul.001G015500 Phvul.004G062500 Phvul.002G219900 Phvul.001G193600 Phvul.011G072800 Phvul.002G150500 Phvul.006G070400 Phvul.010G116000
Phvul.007G240200 Phvul.005G063000 Phvul.007G095600 Phvul.002G016500 Phvul.006G152800 Phvul.009G199900 Phvul.007G077200 Phvul.008G017800 Phvul.010G082800 Phvul.005G029800 Phvul.003G063900 Phvul.007G159600 Phvul.002G302200 Phvul.008G238100 Phvul.008G000900 Phvul.002G117200 Phvul.008G121100 Phvul.009G163900 Phvul.008G231100 Phvul.008G191400 Phvul.004G162000 Phvul.002G018200 Phvul.008G206000 Phvul.001G178800 Phvul.008G108500
Phvul.004G106400 Phvul.006G067700 Phvul.009G126100 Phvul.002G141600 Phvul.001G129900 Phvul.008G034800 Phvul.006G103600 Phvul.009G096500 Phvul.004G017700 Phvul.004G132800 Phvul.005G089300 Phvul.007G187800 Phvul.002G081500 Phvul.004G156200 Phvul.008G262100 Phvul.005G183500 Phvul.005G165900 Phvul.003G160200 Phvul.002G240200 Phvul.005G074700 Phvul.007G195100 Phvul.008G207500 Phvul.009G048500 Phvul.009G049800 Phvul.003G263800
Phvul.002G178700 Phvul.001G157900 Phvul.003G020200 Phvul.008G058900 Phvul.008G127000 Phvul.003G244300 Phvul.001G128900 Phvul.003G055900 Phvul.003G156700 Phvul.003G127900 Phvul.007G176800 Phvul.005G180600 Phvul.011G113200 Phvul.006G164000 Phvul.010G013200 Phvul.001G137900 Phvul.008G088900 Phvul.009G099000 Phvul.003G147500 Phvul.010G131500 Phvul.006G124600 Phvul.007G110100 Phvul.003G238500 Phvul.001G115100 Phvul.002G128000
Phvul.002G244000 Phvul.009G208200 Phvul.011G085000 Phvul.004G148500 Phvul.008G020300 Phvul.003G122300 Phvul.003G003800 Phvul.008G110100 Phvul.002G192200 Phvul.001G133400 Phvul.008G277800 Phvul.003G171000 Phvul.003G210300 Phvul.010G108500 Phvul.007G267800 Phvul.009G164100 Phvul.003G186300 Phvul.001G003100 Phvul.001G193200 Phvul.006G087600 Phvul.005G058000 Phvul.010G006400 Phvul.011G203500 Phvul.004G121100 Phvul.007G100300
Phvul.003G067800 Phvul.001G023000 Phvul.007G071500 Phvul.003G024200 Phvul.001G068900 Phvul.009G163600 Phvul.007G109000 Phvul.003G147200 Phvul.009G019800 Phvul.007G136300 Phvul.003G118000 Phvul.004G043100 Phvul.006G093500 Phvul.009G145500 Phvul.003G086000 Phvul.008G182400 Phvul.006G104600 Phvul.001G234200 Phvul.001G174800 Phvul.003G187200 Phvul.007G131300 Phvul.011G029000 Phvul.007G003000 Phvul.011G121300 Phvul.009G246800
Phvul.009G164700 Phvul.006G013800 Phvul.011G190700 Phvul.002G019900 Phvul.005G168000 Phvul.004G011100 Phvul.008G155900 Phvul.004G161900 Phvul.001G093500 Phvul.009G248800 Phvul.007G199200 Phvul.004G149600 Phvul.009G079500 Phvul.006G132100 Phvul.002G163400 Phvul.001G162700 Phvul.011G161900 Phvul.010G026000 Phvul.006G127100 Phvul.009G141100 Phvul.011G103800 Phvul.010G012700 Phvul.005G133100 Phvul.009G081800 Phvul.001G252300
Phvul.007G119400 Phvul.002G018300 Phvul.006G011100 Phvul.005G043900 Phvul.005G074000 Phvul.003G186600 Phvul.009G085200 Phvul.003G230700 Phvul.002G210400 Phvul.006G096100 Phvul.006G190300 Phvul.006G157700 Phvul.011G177000 Phvul.008G108600 Phvul.001G001400 Phvul.001G049600 Phvul.011G089700 Phvul.010G163300 Phvul.002G087600 Phvul.003G064400 Phvul.001G190500 Phvul.009G053700 Phvul.005G168800 Phvul.003G164600 Phvul.007G055100
Phvul.003G248000 Phvul.003G182900 Phvul.008G212700 Phvul.003G084600 Phvul.003G293000 Phvul.009G180300 Phvul.001G103400 Phvul.008G186600 Phvul.006G013100 Phvul.003G107900 Phvul.003G094300 Phvul.002G239900 Phvul.002G271300 Phvul.002G303000 Phvul.009G075400 Phvul.004G022700 Phvul.003G032900 Phvul.009G168000 Phvul.002G235600 Phvul.004G079100 Phvul.001G184800 Phvul.007G267600 Phvul.006G056700 Phvul.007G123400 Phvul.006G150000
Phvul.008G185700 Phvul.006G208500 Phvul.010G109600 Phvul.011G111200 Phvul.007G129900 Phvul.009G003100 Phvul.002G039100 Phvul.001G227800 Phvul.005G085000 Phvul.004G043000 Phvul.010G140600 Phvul.007G198300 Phvul.003G045200 Phvul.007G219800 Phvul.009G061500 Phvul.003G238400 Phvul.008G227300 Phvul.008G106900 Phvul.007G154700 Phvul.008G066900 Phvul.010G113500 Phvul.009G185900 Phvul.003G275800 Phvul.005G000400 Phvul.008G206100
Phvul.011G099300 Phvul.008G281000 Phvul.008G256200 Phvul.008G119800 Phvul.009G011200 Phvul.006G062300 Phvul.011G156000 Phvul.001G199800 Phvul.008G192100 Phvul.008G069800 Phvul.003G052500 Phvul.004G074400 Phvul.007G130300 Phvul.002G285800 Phvul.002G112700 Phvul.002G325600
